Betaine biosynthesis via choline pathway in Metschnikowia bicuspidata var. bicuspidata NRRL YB-4993

Class: Amine and polyamine biosynthesis. Proteins placed by automatic annotation (unreviewed entries).

Sub-pathway: betaine aldehyde from choline (monooxygenase route)
Step 1 of 1: choline monooxygenase (EC 1.14.15.7). Genes: METBIDRAFT_76661 (A0A1A0HIH6)
  choline + 2 reduced [2Fe-2S]-[ferredoxin] + O2 + 2 H(+) = betaine aldehyde hydrate + 2 oxidized [2Fe-2S]-[ferredoxin] + H2O [RHEA:17769]
